Organism: Pseudomonas multiresinivorans. Proteins placed by automatic annotation (unreviewed entries).

Sub-pathway: D-alanine from L-alanine
Step 1 of 1: alanine racemase (EC 5.1.1.1). Genes: alr (G4G71_04045, A0A7Z3BHN0), alr (G4G71_06035, A0A7Z3BJ95)
  L-alanine = D-alanine [RHEA:20249]

Pathway: D-alanine biosynthesis (amino-acid biosynthesis) in Pseudomonas multiresinivorans.
